L-methionine biosynthesis via de novo pathway in Alistipes dispar

Class: Amino-acid biosynthesis. Proteins placed by automatic annotation (unreviewed entries).

Sub-pathway: L-homoserine from L-aspartate
Step 1 of 3: aspartate kinase (EC 2.7.2.4). Genes: lysC (A5CPEGH6_16170, A0A4Y1X3B9)
  L-aspartate + ATP = 4-phospho-L-aspartate + ADP [RHEA:23776]
Step 2 of 3: aspartate-semialdehyde dehydrogenase (EC 1.2.1.11). Genes: asd (A5CPEGH6_16230, A0A4Y1X1S9)
  L-aspartate 4-semialdehyde + phosphate + NADP(+) = 4-phospho-L-aspartate + NADPH + H(+) [RHEA:24284]
Step 3 of 3: homoserine dehydrogenase (EC 1.1.1.3). Genes: A5CPEGH6_23680 (A0A4Y1X3I1)
  L-homoserine + NADP(+) = L-aspartate 4-semialdehyde + NADPH + H(+) [RHEA:15761]

Sub-pathway: L-methionine from L-homocysteine (MetH route)
Step 1 of 1: methionine synthase (EC 2.1.1.13). Genes: metH (A5CPEGH6_06960, A0A4Y1X163)
  (6S)-5-methyl-5,6,7,8-tetrahydrofolate + L-homocysteine = (6S)-5,6,7,8-tetrahydrofolate + L-methionine [RHEA:11172]

Sub-pathway: O-acetyl-L-homoserine from L-homoserine
Step 1 of 1: homoserine O-acetyltransferase (EC 2.3.1.31). Genes: metX (A5CPEGH6_23670, A0A4Y1X5H7)
  L-homoserine + acetyl-CoA = O-acetyl-L-homoserine + CoA [RHEA:13701]
